Pathway: Riboflavin metabolism - Actinoalloteichus caeruleus
KEGG pathway acau00740
Organism: Actinoalloteichus caeruleus (Prokaryotes > Bacteria > Actinomycetota > Actinoalloteichus)
The steps and any description are KEGG's general ones. This genome's genes are matched to them by orthology.
Only part of this genome's gene assignments is listed here.
Class: Metabolism > Metabolism of cofactors and vitamins

Reactions
* 5-Amino-6-(1-D-ribitylamino)uracil + L-3,4-Dihydroxybutan-2-one 4-phosphate => 6,7-Dimethyl-8-(D-ribityl)lumazine. 5-Amino-6-(1-D-ribitylamino)uracil + L-3,4-Dihydroxybutan-2-one 4-phosphate <=> 6,7-Dimethyl-8-(D-ribityl)lumazine + 2 H2O + Orthophosphate (R04457, EC 2.5.1.78). Catalysed by 6,7-dimethyl-8-ribityllumazine synthase: ribH (ACOJVX_08150).
